Organism: Aeribacillus pallidus. Proteins placed by automatic annotation (unreviewed entries).

Sub-pathway: menaquinol from 1,4-dihydroxy-2-naphthoate
Step 1 of 2: 1,4-dihydroxy-2-naphthoate polyprenyltransferase (EC 2.5.1.74). Genes: menA (AZI98_01680, A0A165Z0V3)
  an all-trans-polyprenyl diphosphate + 1,4-dihydroxy-2-naphthoate + H(+) = a 2-demethylmenaquinol + CO2 + diphosphate [RHEA:26478]
Step 2 of 2: demethylmenaquinone methyltransferase (EC 2.1.1.163). Genes: menG (AZI98_12335, A0A165XC15)
  a 2-demethylmenaquinol + S-adenosyl-L-methionine = a menaquinol + S-adenosyl-L-homocysteine + H(+) [RHEA:42640]

Not placed at a step:
Member: o-succinylbenzoate synthase (EC 4.2.1.113). Genes: menC (AZI98_02815, A0A161ZW25)
  (1R,6R)-6-hydroxy-2-succinyl-cyclohexa-2,4-diene-1-carboxylate = 2-succinylbenzoate + H2O [RHEA:10196]
Member: o-succinylbenzoate--CoA ligase (EC 6.2.1.26). Genes: menE (AZI98_01705, A0A165Z105)
  2-succinylbenzoate + ATP + CoA = 2-succinylbenzoyl-CoA + AMP + diphosphate [RHEA:17009]
Member: isochorismate synthase (EC 5.4.4.2). Genes: menF (AZI98_01685, A0A161WYF4)
  chorismate = isochorismate [RHEA:18985]
Member: 2-succinyl-5-enolpyruvyl-6-hydroxy-3-cyclohexene-1-carboxylic-acid synthase (EC 2.2.1.9). Genes: menD (AZI98_01690, A0A165Z0X7)
  isochorismate + 2-oxoglutarate + H(+) = 5-enolpyruvoyl-6-hydroxy-2-succinyl-cyclohex-3-ene-1-carboxylate + CO2 [RHEA:25593]
Member: 2-succinyl-6-hydroxy-2,4-cyclohexadiene-1-carboxylate synthase (EC 4.2.99.20). Genes: menH (AZI98_01695, A0A165Z353)
  5-enolpyruvoyl-6-hydroxy-2-succinyl-cyclohex-3-ene-1-carboxylate = (1R,6R)-6-hydroxy-2-succinyl-cyclohexa-2,4-diene-1-carboxylate + pyruvate [RHEA:25597]
Member: 1,4-dihydroxy-2-naphthoyl-CoA synthase (EC 4.1.3.36). Genes: menB (AZI98_01700, A0A165Z0Z6)
  2-succinylbenzoyl-CoA + H(+) = 1,4-dihydroxy-2-naphthoyl-CoA + H2O [RHEA:26562]

Pathway: menaquinone biosynthesis (quinol/quinone metabolism) in Aeribacillus pallidus.
